A KEGG organism pathway
Organism: Paracoccus sanguinis (Prokaryotes > Bacteria > Alphaproteobacteria > Paracoccus)
The steps and any description are KEGG's general ones. This genome's genes are matched to them by orthology.

Reaction sequence 1
1) Acetyl-[acyl-carrier protein] + Malonyl-[acyl-carrier protein] => Acetoacetyl-[acp]. Acetyl-[acyl-carrier protein] + Malonyl-[acyl-carrier protein] <=> Acetoacetyl-[acp] + CO2 + Acyl-carrier protein (R04355, EC 2.3.1.179, 2.3.1.41). Catalysed by 3-oxoacyl-[acyl-carrier-protein] synthase I: fabB (HGN31_10245); 3-oxoacyl-[acyl-carrier-protein] synthase II: fabF (HGN31_05030).
2) Acetoacetyl-[acp] <=> (3R)-3-Hydroxybutanoyl-[acyl-carrier protein]. (3R)-3-Hydroxybutanoyl-[acyl-carrier protein] + NADP+ <=> Acetoacetyl-[acp] + NADPH + H+ (R04533, EC 1.1.1.100). Catalysed by 3-oxoacyl-[acyl-carrier protein] reductase: HGN31_06435, HGN31_08620, fabG (HGN31_12225).
3) (3R)-3-Hydroxybutanoyl-[acyl-carrier protein] <=> But-2-enoyl-[acyl-carrier protein]. (3R)-3-Hydroxybutanoyl-[acyl-carrier protein] <=> But-2-enoyl-[acyl-carrier protein] + H2O (R04428, EC 4.2.1.59). Catalysed by 3-hydroxyacyl-[acyl-carrier protein] dehydratase / trans-2-decenoyl-[acyl-carrier protein] isomerase: fabA (HGN31_10250); 3-hydroxyacyl-[acyl-carrier-protein] dehydratase: fabZ (HGN31_02575).
4) But-2-enoyl-[acyl-carrier protein] <=> Butyryl-[acp]. Butyryl-[acp] + NAD+ <=> But-2-enoyl-[acyl-carrier protein] + NADH + H+ (R04429, EC 1.3.1.9). Catalysed by enoyl-[acyl-carrier protein] reductase I: HGN31_10240, fabI (HGN31_13770), fabI (HGN31_15305). Alternatively: Butyryl-[acp] + NADP+ <=> But-2-enoyl-[acyl-carrier protein] + NADPH + H+ (R04430, EC 1.3.1.10). Catalysed by enoyl-[acyl-carrier protein] reductase I: HGN31_10240, fabI.
5) Butyryl-[acp] + Malonyl-[acyl-carrier protein] => 3-Oxohexanoyl-[acp]. Butyryl-[acp] + Malonyl-[acyl-carrier protein] <=> 3-Oxohexanoyl-[acp] + CO2 + Acyl-carrier protein (R04952, EC 2.3.1.179, 2.3.1.41). Catalysed by 3-oxoacyl-[acyl-carrier-protein] synthase I: fabB; 3-oxoacyl-[acyl-carrier-protein] synthase II: fabF.
6) 3-Oxohexanoyl-[acp] <=> (3R)-3-Hydroxyhexanoyl-[acyl-carrier protein]. (3R)-3-Hydroxyhexanoyl-[acyl-carrier protein] + NADP+ <=> 3-Oxohexanoyl-[acp] + NADPH + H+ (R04953, EC 1.1.1.100). Catalysed by 3-oxoacyl-[acyl-carrier protein] reductase: HGN31_06435, HGN31_08620, fabG.
7) (3R)-3-Hydroxyhexanoyl-[acyl-carrier protein] <=> trans-Hex-2-enoyl-[acp]. (3R)-3-Hydroxyhexanoyl-[acyl-carrier protein] <=> trans-Hex-2-enoyl-[acp] + H2O (R04954, EC 4.2.1.59). Catalysed by 3-hydroxyacyl-[acyl-carrier protein] dehydratase / trans-2-decenoyl-[acyl-carrier protein] isomerase: fabA; 3-hydroxyacyl-[acyl-carrier-protein] dehydratase: fabZ.
8) trans-Hex-2-enoyl-[acp] <=> Hexanoyl-[acp]. Hexanoyl-[acp] + NAD+ <=> trans-Hex-2-enoyl-[acp] + NADH + H+ (R04955, EC 1.3.1.9). Catalysed by enoyl-[acyl-carrier protein] reductase I: HGN31_10240, fabI. Alternatively: Hexanoyl-[acp] + NADP+ <=> trans-Hex-2-enoyl-[acp] + NADPH + H+ (R04956, EC 1.3.1.10). Catalysed by enoyl-[acyl-carrier protein] reductase I: HGN31_10240, fabI.
9) Hexanoyl-[acp] + Malonyl-[acyl-carrier protein] => 3-Oxooctanoyl-[acp]. Hexanoyl-[acp] + Malonyl-[acyl-carrier protein] <=> 3-Oxooctanoyl-[acp] + CO2 + Acyl-carrier protein (R04957, EC 2.3.1.179, 2.3.1.41). Catalysed by 3-oxoacyl-[acyl-carrier-protein] synthase I: fabB; 3-oxoacyl-[acyl-carrier-protein] synthase II: fabF.
10) 3-Oxooctanoyl-[acp] <=> (3R)-3-Hydroxyoctanoyl-[acyl-carrier protein]. (3R)-3-Hydroxyoctanoyl-[acyl-carrier protein] + NADP+ <=> 3-Oxooctanoyl-[acp] + NADPH + H+ (R04536, EC 1.1.1.100). Catalysed by 3-oxoacyl-[acyl-carrier protein] reductase: HGN31_06435, HGN31_08620, fabG.
11) (3R)-3-Hydroxyoctanoyl-[acyl-carrier protein] <=> trans-Oct-2-enoyl-[acp]. (3R)-3-Hydroxyoctanoyl-[acyl-carrier protein] <=> trans-Oct-2-enoyl-[acp] + H2O (R04537, EC 4.2.1.59). Catalysed by 3-hydroxyacyl-[acyl-carrier protein] dehydratase / trans-2-decenoyl-[acyl-carrier protein] isomerase: fabA; 3-hydroxyacyl-[acyl-carrier-protein] dehydratase: fabZ.
12) trans-Oct-2-enoyl-[acp] <=> Octanoyl-[acp]. Octanoyl-[acp] + NAD+ <=> trans-Oct-2-enoyl-[acp] + NADH + H+ (R04958, EC 1.3.1.9). Catalysed by enoyl-[acyl-carrier protein] reductase I: HGN31_10240, fabI. Alternatively: Octanoyl-[acp] + NADP+ <=> trans-Oct-2-enoyl-[acp] + NADPH + H+ (R04959, EC 1.3.1.10). Catalysed by enoyl-[acyl-carrier protein] reductase I: HGN31_10240, fabI.
13) Octanoyl-[acp] + Malonyl-[acyl-carrier protein] => 3-Oxodecanoyl-[acp]. Octanoyl-[acp] + Malonyl-[acyl-carrier protein] <=> 3-Oxodecanoyl-[acp] + CO2 + Acyl-carrier protein (R04960, EC 2.3.1.179, 2.3.1.41). Catalysed by 3-oxoacyl-[acyl-carrier-protein] synthase I: fabB; 3-oxoacyl-[acyl-carrier-protein] synthase II: fabF.
14) 3-Oxodecanoyl-[acp] <=> (3R)-3-Hydroxydecanoyl-[acyl-carrier protein]. (3R)-3-Hydroxydecanoyl-[acyl-carrier protein] + NADP+ <=> 3-Oxodecanoyl-[acp] + NADPH (R04534, EC 1.1.1.100). Catalysed by 3-oxoacyl-[acyl-carrier protein] reductase: HGN31_06435, HGN31_08620, fabG.
15) (3R)-3-Hydroxydecanoyl-[acyl-carrier protein] <=> trans-Dec-2-enoyl-[acp]. (3R)-3-Hydroxydecanoyl-[acyl-carrier protein] <=> trans-Dec-2-enoyl-[acp] + H2O (R04535, EC 4.2.1.59). Catalysed by 3-hydroxyacyl-[acyl-carrier protein] dehydratase / trans-2-decenoyl-[acyl-carrier protein] isomerase: fabA; 3-hydroxyacyl-[acyl-carrier-protein] dehydratase: fabZ.
16) trans-Dec-2-enoyl-[acp] <=> Decanoyl-[acp]. Decanoyl-[acp] + NAD+ <=> trans-Dec-2-enoyl-[acp] + NADH + H+ (R04961, EC 1.3.1.9). Catalysed by enoyl-[acyl-carrier protein] reductase I: HGN31_10240, fabI. Alternatively: Decanoyl-[acp] + NADP+ <=> trans-Dec-2-enoyl-[acp] + NADPH + H+ (R04962, EC 1.3.1.10). Catalysed by enoyl-[acyl-carrier protein] reductase I: HGN31_10240, fabI.
17) Decanoyl-[acp] + Malonyl-[acyl-carrier protein] => 3-Oxododecanoyl-[acp]. Decanoyl-[acp] + Malonyl-[acyl-carrier protein] <=> 3-Oxododecanoyl-[acp] + CO2 + Acyl-carrier protein (R04963, EC 2.3.1.179, 2.3.1.41). Catalysed by 3-oxoacyl-[acyl-carrier-protein] synthase I: fabB; 3-oxoacyl-[acyl-carrier-protein] synthase II: fabF.
18) 3-Oxododecanoyl-[acp] <=> (3R)-3-Hydroxydodecanoyl-[acyl-carrier protein]. (3R)-3-Hydroxydodecanoyl-[acyl-carrier protein] + NADP+ <=> 3-Oxododecanoyl-[acp] + NADPH + H+ (R04964, EC 1.1.1.100). Catalysed by 3-oxoacyl-[acyl-carrier protein] reductase: HGN31_06435, HGN31_08620, fabG.
19) (3R)-3-Hydroxydodecanoyl-[acyl-carrier protein] <=> trans-Dodec-2-enoyl-[acp]. (3R)-3-Hydroxydodecanoyl-[acyl-carrier protein] <=> trans-Dodec-2-enoyl-[acp] + H2O (R04965, EC 4.2.1.59). Catalysed by 3-hydroxyacyl-[acyl-carrier protein] dehydratase / trans-2-decenoyl-[acyl-carrier protein] isomerase: fabA; 3-hydroxyacyl-[acyl-carrier-protein] dehydratase: fabZ.
20) trans-Dodec-2-enoyl-[acp] <=> Dodecanoyl-[acyl-carrier protein]. Dodecanoyl-[acyl-carrier protein] + NAD+ <=> trans-Dodec-2-enoyl-[acp] + NADH + H+ (R04724, EC 1.3.1.9). Catalysed by enoyl-[acyl-carrier protein] reductase I: HGN31_10240, fabI. Alternatively: Dodecanoyl-[acyl-carrier protein] + NADP+ <=> trans-Dodec-2-enoyl-[acp] + NADPH + H+ (R04725, EC 1.3.1.10). Catalysed by enoyl-[acyl-carrier protein] reductase I: HGN31_10240, fabI.
21) Dodecanoyl-[acyl-carrier protein] + Malonyl-[acyl-carrier protein] => 3-Oxotetradecanoyl-[acp]. Dodecanoyl-[acyl-carrier protein] + Malonyl-[acyl-carrier protein] <=> 3-Oxotetradecanoyl-[acp] + CO2 + Acyl-carrier protein (R04726, EC 2.3.1.179, 2.3.1.41). Catalysed by 3-oxoacyl-[acyl-carrier-protein] synthase I: fabB; 3-oxoacyl-[acyl-carrier-protein] synthase II: fabF.
22) 3-Oxotetradecanoyl-[acp] <=> (3R)-3-Hydroxytetradecanoyl-[acyl-carrier protein]. (3R)-3-Hydroxytetradecanoyl-[acyl-carrier protein] + NADP+ <=> 3-Oxotetradecanoyl-[acp] + NADPH + H+ (R04566, EC 1.1.1.100). Catalysed by 3-oxoacyl-[acyl-carrier protein] reductase: HGN31_06435, HGN31_08620, fabG.
23) (3R)-3-Hydroxytetradecanoyl-[acyl-carrier protein] <=> trans-Tetradec-2-enoyl-[acp]. (3R)-3-Hydroxytetradecanoyl-[acyl-carrier protein] <=> trans-Tetradec-2-enoyl-[acp] + H2O (R04568, EC 4.2.1.59). Catalysed by 3-hydroxyacyl-[acyl-carrier protein] dehydratase / trans-2-decenoyl-[acyl-carrier protein] isomerase: fabA; 3-hydroxyacyl-[acyl-carrier-protein] dehydratase: fabZ.
24) trans-Tetradec-2-enoyl-[acp] <=> Tetradecanoyl-[acp]. Tetradecanoyl-[acp] + NAD+ <=> trans-Tetradec-2-enoyl-[acp] + NADH + H+ (R04966, EC 1.3.1.9). Catalysed by enoyl-[acyl-carrier protein] reductase I: HGN31_10240, fabI. Alternatively: Tetradecanoyl-[acp] + NADP+ <=> trans-Tetradec-2-enoyl-[acp] + NADPH + H+ (R04967, EC 1.3.1.10). Catalysed by enoyl-[acyl-carrier protein] reductase I: HGN31_10240, fabI.
25) Tetradecanoyl-[acp] + Malonyl-[acyl-carrier protein] => 3-Oxohexadecanoyl-[acp]. Tetradecanoyl-[acp] + Malonyl-[acyl-carrier protein] <=> 3-Oxohexadecanoyl-[acp] + CO2 + Acyl-carrier protein (R04968, EC 2.3.1.179, 2.3.1.41). Catalysed by 3-oxoacyl-[acyl-carrier-protein] synthase I: fabB; 3-oxoacyl-[acyl-carrier-protein] synthase II: fabF.
26) 3-Oxohexadecanoyl-[acp] <=> (3R)-3-Hydroxypalmitoyl-[acyl-carrier protein]. (3R)-3-Hydroxypalmitoyl-[acyl-carrier protein] + NADP+ <=> 3-Oxohexadecanoyl-[acp] + NADPH + H+ (R04543, EC 1.1.1.100). Catalysed by 3-oxoacyl-[acyl-carrier protein] reductase: HGN31_06435, HGN31_08620, fabG.
27) (3R)-3-Hydroxypalmitoyl-[acyl-carrier protein] <=> trans-Hexadec-2-enoyl-[acp]. (3R)-3-Hydroxypalmitoyl-[acyl-carrier protein] <=> trans-Hexadec-2-enoyl-[acp] + H2O (R04544, EC 4.2.1.59). Catalysed by 3-hydroxyacyl-[acyl-carrier protein] dehydratase / trans-2-decenoyl-[acyl-carrier protein] isomerase: fabA; 3-hydroxyacyl-[acyl-carrier-protein] dehydratase: fabZ.
28) trans-Hexadec-2-enoyl-[acp] <=> Hexadecanoyl-[acp]. Hexadecanoyl-[acp] + NAD+ <=> trans-Hexadec-2-enoyl-[acp] + NADH + H+ (R04969, EC 1.3.1.9). Catalysed by enoyl-[acyl-carrier protein] reductase I: HGN31_10240, fabI. Alternatively: Hexadecanoyl-[acp] + NADP+ <=> trans-Hexadec-2-enoyl-[acp] + NADPH + H+ (R04970, EC 1.3.1.10). Catalysed by enoyl-[acyl-carrier protein] reductase I: HGN31_10240, fabI.

Reaction sequence 2 (genes listed for only part of it)
1) Acetyl-CoA <=> Malonyl-CoA. ATP + Acetyl-CoA + HCO3- <=> ADP + Orthophosphate + Malonyl-CoA (R00742, EC 6.4.1.2). Catalysed by acetyl-CoA carboxylase, biotin carboxylase subunit: accC (HGN31_14715); acetyl-CoA carboxylase carboxyl transferase subunit alpha: HGN31_05915; acetyl-CoA carboxylase carboxyl transferase subunit beta: HGN31_11010; acetyl-CoA carboxylase biotin carboxyl carrier protein: accB (HGN31_14720).
2) Malonyl-CoA => Malonyl-[acyl-carrier protein]. Malonyl-CoA + Acyl-carrier protein <=> CoA + Malonyl-[acyl-carrier protein] (R01626, EC 2.3.1.39). Catalysed by [acyl-carrier-protein] S-malonyltransferase: fabD (HGN31_12220).
3) From the substrate of step 1: Acetyl-CoA => Acetyl-[acyl-carrier protein]. Reaction R01624. No gene is listed for this step.
4) Acetyl-[acyl-carrier protein] + Malonyl-[acyl-carrier protein] => Acetoacetyl-[acp]. Reaction R04355 (fabB, fabF), as in step 1 of reaction sequence 1.
Alternative to steps 3-4: Acetyl-CoA + Malonyl-[acyl-carrier protein] => Acetoacetyl-[acp]. Acetyl-CoA + Malonyl-[acyl-carrier protein] <=> Acetoacetyl-[acp] + CoA + CO2 (R10707, EC 2.3.1.180). Catalysed by 3-oxoacyl-[acyl-carrier-protein] synthase III: HGN31_13820.

Further reactions
Hexadecanoic acid => Palmitoyl-CoA. ATP + Hexadecanoic acid + CoA <=> AMP + Palmitoyl-CoA + Diphosphate (R01280, EC 6.2.1.3). Catalysed by long-chain-fatty-acid---CoA ligase: HGN31_06925.
Acyl-[acyl-carrier protein] + Malonyl-[acyl-carrier protein] => 3-Oxoacyl-[acyl-carrier protein]. Acyl-[acyl-carrier protein] + Malonyl-[acyl-carrier protein] <=> 3-Oxoacyl-[acyl-carrier protein] + CO2 + Acyl-carrier protein (R02768, EC 2.3.1.179, 2.3.1.41). Catalysed by 3-oxoacyl-[acyl-carrier-protein] synthase I: fabB; 3-oxoacyl-[acyl-carrier-protein] synthase II: fabF.
3-Oxoacyl-[acyl-carrier protein] <=> (3R)-3-Hydroxyacyl-[acyl-carrier protein]. (3R)-3-Hydroxyacyl-[acyl-carrier protein] + NADP+ <=> 3-Oxoacyl-[acyl-carrier protein] + NADPH + H+ (R02767, EC 1.1.1.100). Catalysed by 3-oxoacyl-[acyl-carrier protein] reductase: HGN31_06435, HGN31_08620, fabG.
(3R)-3-Hydroxyacyl-[acyl-carrier protein] <=> trans-2,3-Dehydroacyl-[acyl-carrier protein]. (3R)-3-Hydroxyacyl-[acyl-carrier protein] <=> trans-2,3-Dehydroacyl-[acyl-carrier protein] + H2O (R10208, EC 4.2.1.59). Catalysed by 3-hydroxyacyl-[acyl-carrier protein] dehydratase / trans-2-decenoyl-[acyl-carrier protein] isomerase: fabA; 3-hydroxyacyl-[acyl-carrier-protein] dehydratase: fabZ.
trans-2,3-Dehydroacyl-[acyl-carrier protein] <=> Acyl-[acyl-carrier protein]. Acyl-[acyl-carrier protein] + NAD+ <=> trans-2,3-Dehydroacyl-[acyl-carrier protein] + NADH + H+ (R01403, EC 1.3.1.9). Catalysed by enoyl-[acyl-carrier protein] reductase I: HGN31_10240, fabI.
trans-2,3-Dehydroacyl-[acyl-carrier protein] <=> Acyl-[acyl-carrier protein]. Acyl-[acyl-carrier protein] + NADP+ <=> trans-2,3-Dehydroacyl-[acyl-carrier protein] + NADPH + H+ (R01404, EC 1.3.1.10). Catalysed by enoyl-[acyl-carrier protein] reductase I: HGN31_10240, fabI.
Hexadecanoyl-[acp] + Malonyl-[acyl-carrier protein] => 3-Oxostearoyl-[acp]. Hexadecanoyl-[acp] + Malonyl-[acyl-carrier protein] <=> 3-Oxostearoyl-[acp] + Acyl-carrier protein + CO2 (R07762, EC 2.3.1.179, 2.3.1.41). Catalysed by 3-oxoacyl-[acyl-carrier-protein] synthase I: fabB; 3-oxoacyl-[acyl-carrier-protein] synthase II: fabF.
3-Oxostearoyl-[acp] <=> (3R)-3-Hydroxyoctadecanoyl-[acyl-carrier protein]. 3-Oxostearoyl-[acp] + NADPH + H+ <=> (3R)-3-Hydroxyoctadecanoyl-[acyl-carrier protein] + NADP+ (R07763, EC 1.1.1.100). Catalysed by 3-oxoacyl-[acyl-carrier protein] reductase: HGN31_06435, HGN31_08620, fabG.
(3R)-3-Hydroxyoctadecanoyl-[acyl-carrier protein] <=> (2E)-Octadecenoyl-[acp]. (3R)-3-Hydroxyoctadecanoyl-[acyl-carrier protein] <=> (2E)-Octadecenoyl-[acp] + H2O (R07764, EC 2.3.1.-, 4.2.1.-). Catalysed by 3-hydroxyacyl-[acyl-carrier-protein] dehydratase: fabZ.
(2E)-Octadecenoyl-[acp] <=> Octadecanoyl-[acyl-carrier protein]. (2E)-Octadecenoyl-[acp] + NADH + H+ <=> Octadecanoyl-[acyl-carrier protein] + NAD+ (R07765, EC 1.3.1.9). Catalysed by enoyl-[acyl-carrier protein] reductase I: HGN31_10240, fabI.
trans-Dec-2-enoyl-[acp] <=> cis-Dec-3-enoyl-[acp] (R07639, EC 5.3.3.14). Catalysed by 3-hydroxyacyl-[acyl-carrier protein] dehydratase / trans-2-decenoyl-[acyl-carrier protein] isomerase: fabA.
Long-chain fatty acid => Long-chain acyl-CoA. ATP + Long-chain fatty acid + CoA <=> AMP + Diphosphate + Long-chain acyl-CoA (R00390, EC 6.2.1.3). Catalysed by long-chain-fatty-acid---CoA ligase: HGN31_06925.

Other genes on the map
HGN31_01360: acyl carrier protein [K02078]
HGN31_12230: acyl carrier protein [K02078]

Name of this pathway: Fatty acid biosynthesis - Paracoccus sanguinis
KEGG pathway psan00061
Class: Metabolism > Lipid metabolism

Modules complete in this genome
beta-Oxidation, acyl-CoA synthesis (M00086)
Fatty acid biosynthesis, initiation (M00082)
Fatty acid biosynthesis, elongation (M00083)
